Transport, Outer Membrane in Gemmatimonas phototrophica AP64
Subsystem of EMBL GEMs Gemmatimonas phototrophica AP64, a genome-scale metabolic model of Gemmatimonas phototrophica AP64. It holds 13 reactions and 8 genes.
The model file names no subsystems; reactions are grouped by the subsystem or pathway that their identifiers have in BiGG, VMH, KEGG or MetaCyc, so a group may be only a fragment of its pathway.

1. 4-Hydroxybenzoate transport (extracellular)
   4-Hydroxybenzoate [extracellular space] <=> 4-Hydroxybenzoate [periplasm]
   Genes: WP_043580269.1 or WP_053334113.1

2. Arsenate transporter (extracellular to periplasm)
   Arsenate [extracellular space] <=> Arsenate [periplasm]
   Genes: WP_043580269.1 or WP_053334113.1

3. CHOLS LPAREN ex RPAREN
   Choline sulfate [extracellular space] <=> Choline sulfate [periplasm]
   Genes: WP_043579361.1

4. Guanine transport via diffusion (extracellular to periplasm)
   Guanine [extracellular space] <=> Guanine [periplasm]
   Genes: WP_043580269.1 or WP_053334113.1

5. 4-hydroxyphenylacetate transport via diffusion (extracellular to periplasm)
   4-Hydroxyphenylacetate [extracellular space] <=> 4-Hydroxyphenylacetate [periplasm]
   Genes: WP_026849213.1 or WP_053334363.1

6. KDO(2)-lipid IV A transport via vector (periplasm to extracellular)
   KDO(2)-lipid IV(A) [periplasm] => KDO(2)-lipid IV(A) [extracellular space]

7. Oxalate:Formate antiporter (extracellular to periplasm)
   Oxalate [extracellular space] <=> Oxalate [periplasm]
   Genes: WP_043580269.1 or WP_053334113.1

8. Salmochelin S4 Fe III transport via ton system extracellular
   H+ [periplasm] + Salmochelin-S4-Fe-III [extracellular space] => H+ [cytosol] + Salmochelin-S4-Fe-III [periplasm]

9. Toluene  outer membrane porin transport
   Toluene [extracellular space] <=> Toluene [periplasm]
   Genes: WP_043580269.1 or WP_053334113.1

10. Novobiocin transport via diffusion (extracellular to periplasm)
   Novobiocin [extracellular space] <=> Novobiocin [periplasm]
   Genes: none (spontaneous)

11. Novobiocin transport via TolC system
   H+ [periplasm] + Novobiocin [periplasm] => H+ [cytosol] + Novobiocin [extracellular space]
   Genes: WP_026849413.1 and WP_082821018.1 and WP_082821019.1

12. Rifampin transport via diffusion (extracellular to periplasm)
   Rifampin [extracellular space] <=> Rifampin [periplasm]
   Genes: none (spontaneous)

13. Rifampin transport via TolC system
   H+ [periplasm] + Rifampin [periplasm] => H+ [cytosol] + Rifampin [extracellular space]
   Genes: WP_026849413.1 and WP_082821018.1 and WP_082821019.1

Genes: WP_043580269.1, WP_053334113.1, WP_043579361.1, WP_026849213.1, WP_053334363.1, WP_026849413.1, WP_082821018.1, WP_082821019.1